Pathway: Vascular smooth muscle contraction - Phalacrocorax aristotelis (European shag)
KEGG pathway parx04270
Organism: Phalacrocorax aristotelis (European shag) (Eukaryotes > Animals > Birds > other Neoaves)
Derived from the reference map by orthology, which does not show that the pathway is active here.
Only part of this genome's gene assignments is listed here.
Class: Organismal Systems > Circulatory system

[Interactions and regulation (reference wiring, genes placed by orthology)]
  Calcium cation activates CALM2 group (CALM2, CALML4, CALM1, 142048795 [CALM], 142051932 [CALM]).
  CALM2 group activates MYLK4 group (MYLK4, MYLK, MYLK3, MYLK2).
  MYLK4 group activates MYL6/MYL9 by phosphorylation.
  AGT activates AGTR1.
  AGTR1 activates GNA11/142050120 [GNAQ] and GNA13.
  GNA11/142050120 [GNAQ] activates PLA2G12A group (PLA2G12A, PLA2G12B, PLA2G1B, PLA2G3, PROCA1, PLA2G6, 142062619 [PLA2G], 142063051 [PLA2G], 142066447 [PLA2G], 142066448 [PLA2G], 142066643 [PLA2G], 142062741 [PLA2G4]) and PLCB1/PLCB4/PLCB2.
  PLA2G12A group activates Arachidonate.
  PLCB1/PLCB4/PLCB2 activates D-myo-Inositol 1,4,5-trisphosphate and Diacylglycerol.
  D-myo-Inositol 1,4,5-trisphosphate activates ITPR1/ITPR2.
  Diacylglycerol activates PRKCA group (PRKCA, PRKCB, PRKCD, PRKCE, PRKCQ).
  PRKCA group activates BRAF/RAF1.
  BRAF/RAF1 activates MAP2K1/MAP2K2 by phosphorylation.
  MAP2K1/MAP2K2 activates MAPK1 by phosphorylation.
  MAPK1 activates CALD1 by phosphorylation.
  GNA13 activates AVPR1A/AVPR1B and ARHGEF12/ARHGEF11.
  AVPR1A/AVPR1B activates GNA11/142050120 [GNAQ].
  ARHGEF12/ARHGEF11 activates RHOA.
  RHOA activates ROCK1/ROCK2.
  ROCK1/ROCK2 inhibits PPP1CB group (PPP1CB, PPP1CA, PPP1CC, PPP1R12A, PPP1R12B).
  PPP1CB group inhibits MYL6/MYL9 by dephosphorylation.
  L-Noradrenaline activates ADRA1A/ADRA1B/ADRA1D.
  ADRA1A/ADRA1B/ADRA1D activates GNA11/142050120 [GNAQ] and GNA13.
  20-HETE inhibits KCNMA1/KCNMB1/KCNMB2.
  EDN1 activates EDNRA.
  EDNRA activates GNA11/142050120 [GNAQ] and GNA13.
  142056978 [AVP] activates AVPR1A/AVPR1B.
  Adenosine activates ADORA2A/ADORA2B.
  ADORA2A/ADORA2B activates GNAS.
  GNAS activates ADCY1 group (ADCY1, ADCY2, ADCY3, ADCY5, ADCY6, ADCY7, ADCY8, ADCY9).
  ADCY1 group activates 3',5'-Cyclic AMP.
  3',5'-Cyclic AMP activates PRKACB.
  PRKACB activates KCNMA1/KCNMB1/KCNMB2.
  PRKACB inhibits MYLK4 group and ITPR1/ITPR2.
  14,15-EET/11,12-EET/8,9-EET activates KCNMA1/KCNMB1/KCNMB2.
  142066538 [NPPA] activates NPR1.
  NPR1 activates 3',5'-Cyclic GMP.
  3',5'-Cyclic GMP activates PRKG1.
  PRKG1 activates KCNMA1/KCNMB1/KCNMB2 and PPP1CB group.
  PRKG1 activates IRAG1 by phosphorylation.
  IRAG1 inhibits ITPR1/ITPR2.
  Nitric oxide activates GUCY1A2 group (GUCY1A2, GUCY1A1, GUCY1B1, 142059909 [GUCY1B]).
  GUCY1A2 group activates 3',5'-Cyclic GMP.

[Genes]
  MYLK4 (142053071): myosin-light-chain kinase [K00907; EC 2.7.11.18]
  MYLK (142057286): myosin-light-chain kinase [K00907; EC 2.7.11.18]
  MYLK3 (142061024): myosin-light-chain kinase [K00907; EC 2.7.11.18]
  MYLK2 (142064204): myosin-light-chain kinase [K00907; EC 2.7.11.18]
  PLA2G12A (142056216): secretory phospholipase A2 [K01047; EC 3.1.1.4]
  142062619: secretory phospholipase A2 [K01047; EC 3.1.1.4]
  142063051: secretory phospholipase A2 [K01047; EC 3.1.1.4]
  PLA2G12B (142064394): secretory phospholipase A2 [K01047; EC 3.1.1.4]
  PLA2G1B (142064977): secretory phospholipase A2 [K01047; EC 3.1.1.4]
  PLA2G3 (142064992): secretory phospholipase A2 [K01047; EC 3.1.1.4]
  PROCA1 (142066024): secretory phospholipase A2 [K01047; EC 3.1.1.4]
  142066447: secretory phospholipase A2 [K01047; EC 3.1.1.4]
  142066448: secretory phospholipase A2 [K01047; EC 3.1.1.4]
  142066643: secretory phospholipase A2 [K01047; EC 3.1.1.4]
  142048795: calmodulin [K02183]
  142051932: calmodulin [K02183]
  CALM2 (142055312): calmodulin [K02183]
  CALML4 (142060510): calmodulin [K02183]
  CALM1 (142061962): calmodulin [K02183]
  PRKCA (142065433): classical protein kinase C alpha type [K02677; EC 2.7.11.13]
  ADRA1A (142068244): adrenergic receptor alpha-1A [K04135]
  ADRA1B (142061256): adrenergic receptor alpha-1B [K04136]
  ADRA1D (142056775): adrenergic receptor alpha-1D [K04137]
  AGTR1 (142059795): angiotensin II receptor type 1 [K04166]
  EDNRA (142056136): endothelin receptor type A [K04197]
  AVPR1A (142051637): arginine vasopressin receptor 1A [K04226]
  AVPR1B (142067225): arginine vasopressin receptor 1B [K04227]
  ADORA2A (142065055): adenosine receptor A2a [K04266]
  ADORA2B (142066310): adenosine receptor A2b [K04267]
  PRKACB (142059302): protein kinase A [K04345; EC 2.7.11.11]
  BRAF (142068003): B-Raf proto-oncogene serine/threonine-protein kinase [K04365; EC 2.7.11.1]
  RAF1 (142058825): RAF proto-oncogene serine/threonine-protein kinase [K04366; EC 2.7.11.1]
  MAP2K1 (142060493): mitogen-activated protein kinase kinase 1 [K04368; EC 2.7.12.2]
  MAP2K2 (142049604): mitogen-activated protein kinase kinase 2 [K04369; EC 2.7.12.2]
  MAPK1 (142065014): mitogen-activated protein kinase 1/3 [K04371; EC 2.7.11.24]
  RHOA (142058648): Ras homolog gene family, member A [K04513]
  ROCK1 (142053328): Rho-associated protein kinase 1 [K04514; EC 2.7.11.39]
  GNAS (142064145): guanine nucleotide-binding protein G(s) subunit alpha [K04632]
  142050120: guanine nucleotide-binding protein G(q) subunit alpha [K04634]
  GNA11 (142049234): guanine nucleotide-binding protein subunit alpha-11 [K04635]
  GNA13 (142065096): guanine nucleotide-binding protein subunit alpha-13 [K04639]
  CACNA1C (142067249): voltage-dependent calcium channel L type alpha-1C [K04850]
  CACNA1D (142058635): voltage-dependent calcium channel L type alpha-1D [K04851]
  CACNA1F (142051350): voltage-dependent calcium channel L type alpha-1F [K04853]
  KCNMA1 (142064613): potassium large conductance calcium-activated channel subfamily M alpha member 1 [K04936]
  KCNMB1 (142061317): potassium large conductance calcium-activated channel subfamily M beta member 1 [K04937]
  KCNMB2 (142059612): potassium large conductance calcium-activated channel subfamily M beta member 2 [K04938]
  ITPR1 (142058447): inositol 1,4,5-triphosphate receptor type 1 [K04958]
  ITPR2 (142066307): inositol 1,4,5-triphosphate receptor type 2 [K04959]
  142056978: arginine vasopressin [K05242]
  PLCB1 (142054956): phosphatidylinositol phospholipase C, beta [K05858; EC 3.1.4.11]
  PLCB4 (142054958): phosphatidylinositol phospholipase C, beta [K05858; EC 3.1.4.11]
  PLCB2 (142058107): phosphatidylinositol phospholipase C, beta [K05858; EC 3.1.4.11]
  PRKCD (142058716): novel protein kinase C delta type [K06068; EC 2.7.11.13]
  PPP1CB (142055313): serine/threonine-protein phosphatase PP1 catalytic subunit [K06269; EC 3.1.3.16]
  PPP1CA (142058066): serine/threonine-protein phosphatase PP1 catalytic subunit [K06269; EC 3.1.3.16]
  PPP1CC (142064712): serine/threonine-protein phosphatase PP1 catalytic subunit [K06269; EC 3.1.3.16]
  PPP1R12A (142051553): protein phosphatase 1 regulatory subunit 12A [K06270]
  PRKG1 (142064413): cGMP-dependent protein kinase 1 [K07376; EC 2.7.11.12]
  ARHGEF12 (142067608): Rho guanine nucleotide exchange factor 12 [K07532]
  ADCY1 (142052919): adenylate cyclase 1 [K08041; EC 4.6.1.1]
  ADCY2 (142053140): adenylate cyclase 2 [K08042; EC 4.6.1.1]
  ADCY3 (142054227): adenylate cyclase 3 [K08043; EC 4.6.1.1]
  ADCY5 (142057287): adenylate cyclase 5 [K08045; EC 4.6.1.1]
  ADCY6 (142048634): adenylate cyclase 6 [K08046; EC 4.6.1.1]
  ADCY7 (142061053): adenylate cyclase 7 [K08047; EC 4.6.1.1]
  ADCY8 (142053761): adenylate cyclase 8 [K08048; EC 4.6.1.1]
  ADCY9 (142062879): adenylate cyclase 9 [K08049; EC 4.6.1.1]
  AGT (142055506): angiotensinogen [K09821]
  MYH9 (142048879): myosin heavy chain 9/10/11/14 [K10352]
  MYH11 (142062587): myosin heavy chain 9/10/11/14 [K10352]
  MYH10 (142065372): myosin heavy chain 9/10/11/14 [K10352]
  GUCY1A2 (142052337): guanylate cyclase soluble subunit alpha [K12318; EC 4.6.1.2]
  GUCY1A1 (142056353): guanylate cyclase soluble subunit alpha [K12318; EC 4.6.1.2]
  GUCY1B1 (142056354): guanylate cyclase soluble subunit beta [K12319; EC 4.6.1.2]
  142059909: guanylate cyclase soluble subunit beta [K12319; EC 4.6.1.2]
  NPR1 (142048452): atrial natriuretic peptide receptor 1 [K12323; EC 4.6.1.2]
  CALD1 (142067045): caldesmon [K12327]
  PPP1R12B (142067349): protein phosphatase 1 regulatory subunit 12B [K12329]
  ARHGEF11 (142048470): Rho guanine nucleotide exchange factor 11 [K12331]
  142066538: natriuretic peptide A [K12334]
  142063991: natriuretic peptide C [K12336]
  IRAG1 (142057896): inositol 1,4,5-triphosphate receptor-associated 1 [K12337]
  MYL6 (142048746): myosin light chain 6 [K12751]
  MYL9 (142064004): myosin regulatory light chain 9 [K12755]
  142062741: cytosolic phospholipase A2 epsilon-like [K16342; EC 3.1.1.4]
  PLA2G6 (142049415): calcium-independent phospholipase A2 [K16343; EC 3.1.1.4]
  EDN1 (142053012): endothelin-1 [K16366]
  ROCK2 (142054347): Rho-associated protein kinase 2 [K17388; EC 2.7.11.39]
  PRKCE (142055299): novel protein kinase C epsilon type [K18050; EC 2.7.11.13]
  PRKCQ (142051917): novel protein kinase C theta type [K18052; EC 2.7.11.13]
  PRKCB (142062348): classical protein kinase C beta type [K19662; EC 2.7.11.13]
